Heme O biosynthesis in Acidomonas methanolica NBRC 104435

Class: Porphyrin-containing compound metabolism. Proteins placed by automatic annotation (unreviewed entries).

Sub-pathway: heme O from protoheme
Step 1 of 1: heme o synthase (EC 2.5.1.141). Genes: ctaB (Amme_036_010, A0A023D3N0)
  heme b + (2E,6E)-farnesyl diphosphate + H2O = Fe(II)-heme o + diphosphate [RHEA:28070]
